One subsystem of AGORA2 Cuneatibacter caecimuris DSM 29486, a genome-scale metabolic model of Cuneatibacter caecimuris DSM 29486, version 2.01: 3 reactions and 4 genes.

- ATP + GTP -> AMP + Guanosine 3-diphosphate 5-triphosphate + H+ in the cytosol. GTP diphosphokinase (EC 2.7.6.5), encoded by Cuneatibacter_caecimuris_DSM_29486__.RAST.CDS.2051 or (Cuneatibacter_caecimuris_DSM_29486__.RAST.CDS.1750 or Cuneatibacter_caecimuris_DSM_29486__.RAST.CDS.2720).
- ATP + Riboflavin -> ADP + FMN + H+ in the cytosol. Riboflavin Kinase (EC 2.7.1.26), encoded by Cuneatibacter_caecimuris_DSM_29486__.RAST.CDS.2989 and Cuneatibacter_caecimuris_DSM_29486__.RAST.CDS.2989.
- ATP + FMN + H+ -> FAD + Diphosphate in the cytosol. FMN Adenylyltransferase (EC 2.7.7.2), encoded by Cuneatibacter_caecimuris_DSM_29486__.RAST.CDS.2989 and Cuneatibacter_caecimuris_DSM_29486__.RAST.CDS.2989.

Subsystem: Vitamin B2 metabolism